Glycosylphosphatidylinositol-anchor biosynthesis in Pelosinus propionicus DSM 13327

Class: Glycolipid biosynthesis. Proteins placed by automatic annotation (unreviewed entries).

Other members. Genes: SAMN04490355_100824 (A0A1I4IGZ1)
